L-cysteine biosynthesis in Clostridium acidisoli DSM 12555

Class: Amino-acid biosynthesis. Proteins placed by automatic annotation (unreviewed entries).

Sub-pathway: L-cysteine from L-serine
Step 1 of 2: serine O-acetyltransferase (EC 2.3.1.30). Genes: SAMN02745134_02000 (A0A1W1XIM6)
  L-serine + acetyl-CoA = O-acetyl-L-serine + CoA [RHEA:24560]
Step 2 of 2: cysteine synthase (EC 2.5.1.47). Genes: SAMN02745134_02623 (A0A1W1XPM1)
  O-acetyl-L-serine + hydrogen sulfide = L-cysteine + acetate [RHEA:14829]
